Carbohydrate metabolism > nucleotide sugar biosynthesis > UDP-D-xylose biosynthesis > UDP-D-glucuronic acid decarboxylase
Solanum lycopersicum, MapMan bin assignment (MapMan store resource 539)

Identifier: 3.13.5.1
Parent bin: Carbohydrate metabolism > nucleotide sugar biosynthesis > UDP-D-xylose biosynthesis

Genes assigned to this bin (9):
- LOC101246662 (UDP-glucuronic acid decarboxylase 2)
- LOC101258224 (UDP-glucuronic acid decarboxylase 5)
- LOC101261233 (UDP-glucuronic acid decarboxylase 6-like)
- LOC101263507 (UDP-glucuronic acid decarboxylase 6)
- Solyc01g066700
- Solyc09g005530
- Solyc09g005810
- Solyc10g085920
- Solyc12g099480
